Vesicle trafficking > post-Golgi trafficking > vesicle tethering > TRAPP-II complex-specific components > component TRAPPC13
Setaria viridis, MapMan bin assignment (PLAZA 5.0)

Identifier: 22.3.4.6.4
Parent bin: Vesicle trafficking > post-Golgi trafficking > vesicle tethering > TRAPP-II complex-specific components

Genes assigned to this bin (1):
- LOC117838632 (uncharacterized LOC117838632)
